Organism: Wenxinia saemankumensis. Proteins placed by automatic annotation (unreviewed entries).

Member: phosphogluconate dehydratase (EC 4.2.1.12). Genes: edd (SAMN05444417_3219, A0A1M6HGF6)
  6-phospho-D-gluconate = 2-dehydro-3-deoxy-6-phospho-D-gluconate + H2O [RHEA:17277]

Pathway: Entner-Doudoroff pathway (carbohydrate metabolism) in Wenxinia saemankumensis.
